L-lysine biosynthesis via DAP pathway in Altererythrobacter xiamenensis

Class: Amino-acid biosynthesis. Proteins placed by automatic annotation (unreviewed entries).

Sub-pathway: (S)-tetrahydrodipicolinate from L-aspartate
Step 1 of 4: aspartate kinase (EC 2.7.2.4). Genes: SAMN06297468_1578 (A0A1Y6F7N4)
  L-aspartate + ATP = 4-phospho-L-aspartate + ADP [RHEA:23776]
Step 2 of 4: aspartate-semialdehyde dehydrogenase (EC 1.2.1.11). Genes: asd (SAMN06297468_0029, A0A1Y6E4K6)
  L-aspartate 4-semialdehyde + phosphate + NADP(+) = 4-phospho-L-aspartate + NADPH + H(+) [RHEA:24284]
Step 3 of 4: 4-hydroxy-tetrahydrodipicolinate synthase (EC 4.3.3.7). Genes: dapA (SAMN06297468_0093, A0A1Y6E5F9)
  L-aspartate 4-semialdehyde + pyruvate = (2S,4S)-4-hydroxy-2,3,4,5-tetrahydrodipicolinate + H2O + H(+) [RHEA:34171]
Step 4 of 4: 4-hydroxy-tetrahydrodipicolinate reductase (EC 1.17.1.8). Genes: dapB (SAMN06297468_1709, A0A1Y6F9T1)
  (S)-2,3,4,5-tetrahydrodipicolinate + NADP(+) + H2O = (2S,4S)-4-hydroxy-2,3,4,5-tetrahydrodipicolinate + NADPH + H(+) [RHEA:35331]
  (S)-2,3,4,5-tetrahydrodipicolinate + NAD(+) + H2O = (2S,4S)-4-hydroxy-2,3,4,5-tetrahydrodipicolinate + NADH + H(+) [RHEA:35323]

Sub-pathway: LL-2,6-diaminopimelate from (S)-tetrahydrodipicolinate (succinylase route)
Step 1 of 3: 2,3,4,5-tetrahydropyridine-2,6-dicarboxylate N-succinyltransferase (EC 2.3.1.117). Genes: dapD (SAMN06297468_1957, A0A1Y6FBH1)
  (S)-2,3,4,5-tetrahydrodipicolinate + succinyl-CoA + H2O = (S)-2-succinylamino-6-oxoheptanedioate + CoA [RHEA:17325]
Step 3 of 3: succinyl-diaminopimelate desuccinylase (EC 3.5.1.18). Genes: dapE (SAMN06297468_1703, A0A1Y6F4Z2)
  N-succinyl-(2S,6S)-2,6-diaminopimelate + H2O = (2S,6S)-2,6-diaminopimelate + succinate [RHEA:22608]

Sub-pathway: DL-2,6-diaminopimelate from LL-2,6-diaminopimelate
Step 1 of 1: diaminopimelate epimerase (EC 5.1.1.7). Genes: dapF (SAMN06297468_2359, A0A1Y6FL28)
  (2S,6S)-2,6-diaminopimelate = meso-2,6-diaminopimelate [RHEA:15393]

Sub-pathway: L-lysine from DL-2,6-diaminopimelate
Step 1 of 1: diaminopimelate decarboxylase (EC 4.1.1.20). Genes: lysA (SAMN06297468_0543, A0A1Y6EFD8)
  meso-2,6-diaminopimelate + H(+) = L-lysine + CO2 [RHEA:15101]
